Organism: Sorghum bicolor
Source: MapMan bin assignment (PLAZA 5.0)

Genes assigned to this bin (1):
- LOC8077319 (ferredoxin-thioredoxin reductase catalytic chain, chloroplastic)

MapMan bin: Redox homeostasis > thiol-based redox regulation > thioredoxin reductase activities > ferredoxin-dependent thioredoxin reductase (FTR) complex > subunit beta
Identifier: 10.4.1.2.2
Parent bin: Redox homeostasis > thiol-based redox regulation > thioredoxin reductase activities > ferredoxin-dependent thioredoxin reductase (FTR) complex
